Organism: Oryza sativa ssp. indica
Source: MapMan bin assignment (PLAZA 5.0)

Genes assigned to this bin (1):
- OsR498G0101577500.01

MapMan bin: Vesicle trafficking > post-Golgi trafficking > clathrin coated vesicle (CCV) machinery > AP-4 vacuole cargo adaptor complex > large subunit beta (AP4B)
Identifier: 22.3.1.5.2
Parent bin: Vesicle trafficking > post-Golgi trafficking > clathrin coated vesicle (CCV) machinery > AP-4 vacuole cargo adaptor complex
